IMP biosynthesis via de novo pathway in Alloscardovia macacae

Class: Purine metabolism. Proteins placed by automatic annotation (unreviewed entries).

Sub-pathway: IMP from 5-formamido-1-(5-phospho-D-ribosyl)imidazole-4-carboxamide
Step 1 of 1: IMP cyclohydrolase (EC 3.5.4.10); phosphoribosylaminoimidazolecarboxamide formyltransferase (EC 2.1.2.3). Genes: purH (ALMA_0918, A0A261F5P0)
  IMP + H2O = 5-formamido-1-(5-phospho-D-ribosyl)imidazole-4-carboxamide [RHEA:18445]
  (6R)-10-formyltetrahydrofolate + 5-amino-1-(5-phospho-beta-D-ribosyl)imidazole-4-carboxamide = 5-formamido-1-(5-phospho-D-ribosyl)imidazole-4-carboxamide + (6S)-5,6,7,8-tetrahydrofolate [RHEA:22192]

Sub-pathway: N(1)-(5-phospho-D-ribosyl)glycinamide from 5-phospho-alpha-D-ribose 1-diphosphate
Step 1 of 2: amidophosphoribosyltransferase (EC 2.4.2.14). Genes: purF (ALMA_1303, A0A261F3S1)
  5-phospho-beta-D-ribosylamine + L-glutamate + diphosphate = 5-phospho-alpha-D-ribose 1-diphosphate + L-glutamine + H2O [RHEA:14905]
Step 2 of 2: phosphoribosylamine--glycine ligase (EC 6.3.4.13). Genes: purD (ALMA_1305, A0A261F3P8)
  5-phospho-beta-D-ribosylamine + glycine + ATP = N(1)-(5-phospho-beta-D-ribosyl)glycinamide + ADP + phosphate + H(+) [RHEA:17453]

Sub-pathway: N(2)-formyl-N(1)-(5-phospho-D-ribosyl)glycinamide from N(1)-(5-phospho-D-ribosyl)glycinamide (formate route)
Step 1 of 1: phosphoribosylglycinamide formyltransferase 2 (EC 6.3.1.21). Genes: purT (ALMA_1300, A0A261F3T3)
  N(1)-(5-phospho-beta-D-ribosyl)glycinamide + formate + ATP = N(2)-formyl-N(1)-(5-phospho-beta-D-ribosyl)glycinamide + ADP + phosphate + H(+) [RHEA:24829]

Sub-pathway: 5-amino-1-(5-phospho-D-ribosyl)imidazole from N(2)-formyl-N(1)-(5-phospho-D-ribosyl)glycinamide
Step 2 of 2: phosphoribosylformylglycinamidine cyclo-ligase (EC 6.3.3.1). Genes: purM (ALMA_1304, A0A261F3N1)
  2-formamido-N(1)-(5-O-phospho-beta-D-ribosyl)acetamidine + ATP = 5-amino-1-(5-phospho-beta-D-ribosyl)imidazole + ADP + phosphate + H(+) [RHEA:23032]

Sub-pathway: 5-amino-1-(5-phospho-D-ribosyl)imidazole-4-carboxylate from 5-amino-1-(5-phospho-D-ribosyl)imidazole (N5-CAIR route)
Step 1 of 2: 5-(carboxyamino)imidazole ribonucleotide synthase (EC 6.3.4.18). Genes: purK (ALMA_1306, A0A261F3S3)
  5-amino-1-(5-phospho-beta-D-ribosyl)imidazole + hydrogencarbonate + ATP = 5-carboxyamino-1-(5-phospho-D-ribosyl)imidazole + ADP + phosphate + 2 H(+) [RHEA:19317]
Step 2 of 2: 5-(carboxyamino)imidazole ribonucleotide mutase (EC 5.4.99.18). Genes: purE (ALMA_1307, A0A1Y2SXY7)
  5-carboxyamino-1-(5-phospho-D-ribosyl)imidazole + H(+) = 5-amino-1-(5-phospho-D-ribosyl)imidazole-4-carboxylate [RHEA:13193]

Sub-pathway: 5-amino-1-(5-phospho-D-ribosyl)imidazole-4-carboxamide from 5-amino-1-(5-phospho-D-ribosyl)imidazole-4-carboxylate
Step 1 of 2: phosphoribosylaminoimidazolesuccinocarboxamide synthase (EC 6.3.2.6). Genes: purC (ALMA_1301, A0A261F488)
  5-amino-1-(5-phospho-D-ribosyl)imidazole-4-carboxylate + L-aspartate + ATP = (2S)-2-[5-amino-1-(5-phospho-beta-D-ribosyl)imidazole-4-carboxamido]succinate + ADP + phosphate + 2 H(+) [RHEA:22628]
